Organism: Athelia psychrophila. Proteins placed by automatic annotation (unreviewed entries).

Other members. Genes: FIBSPDRAFT_847382 (A0A166W788)

Pathway: pyridoxal 5'-phosphate salvage (cofactor metabolism) in Athelia psychrophila.
